Photosynthesis > photophosphorylation > linear electron flow > ferredoxin electron carrier activities > non-NADP-reduction-targeted ferredoxin (FdC)
Beta vulgaris, MapMan bin assignment (PLAZA 5.0)

Identifier: 1.1.5.1.2
Parent bin: Photosynthesis > photophosphorylation > linear electron flow > ferredoxin electron carrier activities

Genes assigned to this bin (2):
- EL10Ac3g06445
- EL10Ac5g12142
